L-arginine biosynthesis in Ruminiclostridium cellobioparum subsp. termitidis CT1112

Class: Amino-acid biosynthesis. Proteins placed by automatic annotation (unreviewed entries).

Sub-pathway: N(2)-acetyl-L-ornithine from L-glutamate
Step 1 of 4: amino-acid N-acetyltransferase (EC 2.3.1.1); glutamate N-acetyltransferase (EC 2.3.1.35). Genes: argJ (CTER_1925, S0FYD4)
  L-glutamate + acetyl-CoA = N-acetyl-L-glutamate + CoA + H(+) [RHEA:24292]
  N(2)-acetyl-L-ornithine + L-glutamate = N-acetyl-L-glutamate + L-ornithine [RHEA:15349]
Step 2 of 4: acetylglutamate kinase (EC 2.7.2.8). Genes: argB (CTER_3374, S0FKF2)
  N-acetyl-L-glutamate + ATP = N-acetyl-L-glutamyl 5-phosphate + ADP [RHEA:14629]
Step 3 of 4: N-acetyl-gamma-glutamyl-phosphate reductase (EC 1.2.1.38). Genes: argC (CTER_3373, S0FKN3)
  N-acetyl-L-glutamate 5-semialdehyde + phosphate + NADP(+) = N-acetyl-L-glutamyl 5-phosphate + NADPH + H(+) [RHEA:21588]
Step 4 of 4: acetylornithine transaminase (EC 2.6.1.11). Genes: argD (CTER_3376, S0FGS7)
  N(2)-acetyl-L-ornithine + 2-oxoglutarate = N-acetyl-L-glutamate 5-semialdehyde + L-glutamate [RHEA:18049]

Sub-pathway: carbamoyl phosphate from bicarbonate
Step 1 of 1: carbamoyl-phosphate synthase (glutamine-hydrolyzing) (EC 6.3.5.5). Genes: carA (CTER_3377, S0FHH2), carA (CTER_2333, S0FRF7)
  hydrogencarbonate + L-glutamine + 2 ATP + H2O = carbamoyl phosphate + L-glutamate + 2 ADP + phosphate + 2 H(+) [RHEA:18633]
  L-glutamine + H2O = L-glutamate + NH4(+) [RHEA:15889]
Step 1 of 1: carbamoyl-phosphate synthase (glutamine-hydrolyzing) (EC 6.3.5.5); carbamoyl-phosphate synthase (ammonia) (EC 6.3.4.16). Genes: carB (CTER_3378, S0FHC4), carB (CTER_2332, S0FJE3)
  hydrogencarbonate + L-glutamine + 2 ATP + H2O = carbamoyl phosphate + L-glutamate + 2 ADP + phosphate + 2 H(+) [RHEA:18633]
  hydrogencarbonate + NH4(+) + 2 ATP = carbamoyl phosphate + 2 ADP + phosphate + 2 H(+) [RHEA:18029]

Sub-pathway: L-arginine from L-ornithine and carbamoyl phosphate
Step 2 of 3: argininosuccinate synthase (EC 6.3.4.5). Genes: argG (CTER_4600, S0FFJ5)
  L-citrulline + L-aspartate + ATP = 2-(N(omega)-L-arginino)succinate + AMP + diphosphate + H(+) [RHEA:10932]
Step 3 of 3: argininosuccinate lyase (EC 4.3.2.1). Genes: argH (CTER_4601, S0FKJ5), argH (CTER_1641, S0FTF0)
  2-(N(omega)-L-arginino)succinate = fumarate + L-arginine [RHEA:24020]

Not placed at a step:
Other members. Genes: argR (CTER_2135, S0FNL9)
